Organism: Homo sapiens

Components:
- TRIM28 (Transcription intermediary factor 1-beta, UniProt Q13263)
- ZNF124 (Zinc finger protein 124, UniProt Q15973)
- ZNF674 (Zinc finger protein 674, UniProt Q2M3X9)
- KRABD4 (KRAB domain-containing protein 4, UniProt Q5JUW0)
- KRABD5 (KRAB domain-containing protein 5, UniProt Q7Z2F6)
- ZNF34 (Zinc finger protein 34, UniProt Q8IZ26)

hu.MAP: huMAP3_05870.1
Evidence: machine learning method evidence used in automatic assertion (ECO:0008004)

Complex: Predicted complex KRABD4-KRABD5-TRIM28-ZNF124 and others
Complex Portal accession: CPX-17142